Organism: Elstera litoralis. Proteins placed by automatic annotation (unreviewed entries).

Sub-pathway: pyridoxine 5'-phosphate from D-erythrose 4-phosphate
Step 5 of 5: pyridoxine 5'-phosphate synthase (EC 2.6.99.2). Genes: pdxJ (VZ95_09510, A0A0F3ISL9)
  3-amino-2-oxopropyl phosphate + 1-deoxy-D-xylulose 5-phosphate = pyridoxine 5'-phosphate + phosphate + 2 H2O + H(+) [RHEA:15265]

Pathway: pyridoxine 5'-phosphate biosynthesis (cofactor biosynthesis) in Elstera litoralis.
